Organism: Jeotgalibacillus salarius. Proteins placed by automatic annotation (unreviewed entries).

Sub-pathway: 4-methyl-5-(2-phosphoethyl)-thiazole from 5-(2-hydroxyethyl)-4-methylthiazole
Step 1 of 1: hydroxyethylthiazole kinase (EC 2.7.1.50). Genes: thiM (E2626_11035, A0A4Y8LDW1)
  5-(2-hydroxyethyl)-4-methylthiazole + ATP = 4-methyl-5-(2-phosphooxyethyl)-thiazole + ADP + H(+) [RHEA:24212]

Sub-pathway: thiamine phosphate from 4-amino-2-methyl-5-diphosphomethylpyrimidine and 4-methyl-5-(2-phosphoethyl)-thiazole
Step 1 of 1: thiamine phosphate synthase (EC 2.5.1.3). Genes: thiE (E2626_11025, A0A4Y8LCU4)
  2-(2-carboxy-4-methylthiazol-5-yl)ethyl phosphate + 4-amino-2-methyl-5-(diphosphooxymethyl)pyrimidine + 2 H(+) = thiamine phosphate + CO2 + diphosphate [RHEA:47848]
  4-methyl-5-(2-phosphooxyethyl)-thiazole + 4-amino-2-methyl-5-(diphosphooxymethyl)pyrimidine + H(+) = thiamine phosphate + diphosphate [RHEA:22328]
  2-[(2R,5Z)-2-carboxy-4-methylthiazol-5(2H)-ylidene]ethyl phosphate + 4-amino-2-methyl-5-(diphosphooxymethyl)pyrimidine + 2 H(+) = thiamine phosphate + CO2 + diphosphate [RHEA:47844]

Not placed at a step:
Member: tRNA uracil 4-sulfurtransferase (EC 2.8.1.4). Genes: thiI (E2626_09565, A0A4Y8LDW2)
  [ThiI sulfur-carrier protein]-S-sulfanyl-L-cysteine + a uridine in tRNA + 2 reduced [2Fe-2S]-[ferredoxin] + ATP + H(+) = [ThiI sulfur-carrier protein]-L-cysteine + a 4-thiouridine in tRNA + 2 oxidized [2Fe-2S]-[ferredoxin] + AMP + diphosphate [RHEA:24176]
  [ThiS sulfur-carrier protein]-C-terminal Gly-Gly-AMP + S-sulfanyl-L-cysteinyl-[cysteine desulfurase] + AH2 = [ThiS sulfur-carrier protein]-C-terminal-Gly-aminoethanethioate + L-cysteinyl-[cysteine desulfurase] + A + AMP + 2 H(+) [RHEA:43340]
Member: aminopyrimidine aminohydrolase (EC 3.5.99.2). Genes: tenA (E2626_11040, A0A4Y8LFZ5)
  4-amino-5-aminomethyl-2-methylpyrimidine + H2O = 4-amino-5-hydroxymethyl-2-methylpyrimidine + NH4(+) [RHEA:31799]
  thiamine + H2O = 5-(2-hydroxyethyl)-4-methylthiazole + 4-amino-5-hydroxymethyl-2-methylpyrimidine + H(+) [RHEA:17509]

Pathway: thiamine diphosphate biosynthesis (cofactor biosynthesis) in Jeotgalibacillus salarius.
